Organism: Aspergillus alliaceus. Proteins placed by automatic annotation (unreviewed entries).

Other members. Genes: ETB97_010687 (A0A5N6G0H8), ETB97_005178 (A0A5N7CB14), ETB97_001695 (A0A8H6A4B0), ETB97_009792 (A0A8H6ACX1), ETB97_008622 (A0A8H6AHH1), ETB97_003196 (A0A8H6E4K7)

Pathway: cellulose degradation (glycan metabolism) in Aspergillus alliaceus.
